Organism: Trichophyton benhamiae CBS 112371. Proteins placed by automatic annotation (unreviewed entries).

Other members. Genes: ARB_06421 (D4AQB4)

Pathway: IMP biosynthesis via salvage pathway (purine metabolism) in Trichophyton benhamiae CBS 112371.
